One subsystem of Path2Models BMID000000142733, a genome-scale metabolic model of Thielavia heterothallica (strain ATCC 42464 / BCRC 31852 / DSM 1799): 1 reaction and 1 gene.
The model assigns no subsystems; reactions are grouped by the KEGG pathway of their KEGG reaction, so a group may be only a fragment of its pathway. Arrows are two-way because the pipeline did not curate directions.

reaction | equation | compartment | EC | gene rule | PMID
Urea amidohydrolase | 2 H(+) + urea + H2O <-> CO(2) + 2 NH4(+) | intracellular | 3.5.1.5 | MYCTH_2296179 | -

Subsystem: Atrazine degradation